# Lipopolysaccharide biosynthesis - Pragia fontium
KEGG pathway pfq00540
Organism: Pragia fontium (Prokaryotes > Bacteria > Enterobacteria > Pragia)
Derived from the reference map by orthology, which does not show that the pathway is active here.
Class: Metabolism > Glycan biosynthesis and metabolism

## KDO2-lipid A biosynthesis, Raetz pathway, LpxL-LpxM type (module M00060, complete in this genome)
1) UDP-N-acetyl-alpha-D-glucosamine => UDP-3-O-(3-hydroxytetradecanoyl)-N-acetylglucosamine. (3R)-3-Hydroxytetradecanoyl-[acyl-carrier protein] + UDP-N-acetyl-alpha-D-glucosamine <=> Acyl-carrier protein + UDP-3-O-(3-hydroxytetradecanoyl)-N-acetylglucosamine (R04567, EC 2.3.1.129). Catalysed by UDP-N-acetylglucosamine acyltransferase: QQ39_13975.
2) UDP-3-O-(3-hydroxytetradecanoyl)-N-acetylglucosamine => UDP-3-O-(3-hydroxytetradecanoyl)-D-glucosamine. UDP-3-O-(3-hydroxytetradecanoyl)-N-acetylglucosamine + H2O <=> UDP-3-O-(3-hydroxytetradecanoyl)-D-glucosamine + Acetate (R04587, EC 3.5.1.108). Catalysed by UDP-3-O-[3-hydroxymyristoyl] N-acetylglucosamine deacetylase: lpxC (QQ39_04510).
3) UDP-3-O-(3-hydroxytetradecanoyl)-D-glucosamine => UDP-2,3-bis(3-hydroxytetradecanoyl)glucosamine. UDP-3-O-(3-hydroxytetradecanoyl)-D-glucosamine + (3R)-3-Hydroxytetradecanoyl-[acyl-carrier protein] <=> UDP-2,3-bis(3-hydroxytetradecanoyl)glucosamine + Acyl-carrier protein (R04550, EC 2.3.1.191). Catalysed by UDP-3-O-[3-hydroxymyristoyl] glucosamine N-acyltransferase: lpxD (QQ39_13985).
4) UDP-2,3-bis(3-hydroxytetradecanoyl)glucosamine => Lipid X. UDP-2,3-bis(3-hydroxytetradecanoyl)glucosamine + H2O <=> UMP + Lipid X (R04549, EC 3.6.1.54). Catalysed by UDP-2,3-diacylglucosamine hydrolase: QQ39_06330.
5) UDP-2,3-bis(3-hydroxytetradecanoyl)glucosamine + Lipid X => Lipid A disaccharide. UDP-2,3-bis(3-hydroxytetradecanoyl)glucosamine + Lipid X <=> UDP + Lipid A disaccharide (R04606, EC 2.4.1.182). Catalysed by lipid-A-disaccharide synthase: lpxB (QQ39_13970).
6) Lipid A disaccharide => 2,3,2'3'-Tetrakis(3-hydroxytetradecanoyl)-D-glucosaminyl-1,6-beta-D-glucosamine 1,4'-bisphosphate. ATP + Lipid A disaccharide <=> ADP + 2,3,2'3'-Tetrakis(3-hydroxytetradecanoyl)-D-glucosaminyl-1,6-beta-D-glucosamine 1,4'-bisphosphate (R04657, EC 2.7.1.130). Catalysed by tetraacyldisaccharide 4'-kinase: lpxK (QQ39_11390).
7) 2,3,2'3'-Tetrakis(3-hydroxytetradecanoyl)-D-glucosaminyl-1,6-beta-D-glucosamine 1,4'-bisphosphate => 3-Deoxy-D-manno-octulosonyl-lipid IV(A). 2,3,2'3'-Tetrakis(3-hydroxytetradecanoyl)-D-glucosaminyl-1,6-beta-D-glucosamine 1,4'-bisphosphate + CMP-3-deoxy-D-manno-octulosonate <=> 3-Deoxy-D-manno-octulosonyl-lipid IV(A) + CMP (R04658, EC 2.4.99.12). Catalysed by 3-deoxy-D-manno-octulosonic-acid transferase: QQ39_17060.
8) 3-Deoxy-D-manno-octulosonyl-lipid IV(A) => KDO2-lipid IVA. 3-Deoxy-D-manno-octulosonyl-lipid IV(A) + CMP-3-deoxy-D-manno-octulosonate <=> KDO2-lipid IVA + CMP (R05074, EC 2.4.99.13). Catalysed by 3-deoxy-D-manno-octulosonic-acid transferase: QQ39_17060.
9) KDO2-lipid IVA => Lauroyl-KDO2-lipid IV(A). Dodecanoyl-[acyl-carrier protein] + KDO2-lipid IVA <=> Lauroyl-KDO2-lipid IV(A) + Acyl-carrier protein (R05146, EC 2.3.1.241). Catalysed by Kdo2-lipid IVA lauroyltransferase/acyltransferase: QQ39_09220, QQ39_14725.
10) Lauroyl-KDO2-lipid IV(A) => KDO2-lipid A. Tetradecanoyl-[acp] + Lauroyl-KDO2-lipid IV(A) <=> KDO2-lipid A + Acyl-carrier protein (R05075, EC 2.3.1.243). Catalysed by lauroyl-Kdo2-lipid IVA myristoyltransferase: QQ39_09975.

## Further reactions
- 1-Dephospho-KDO2-lipid A => 1-PEtN-KDO2-lipid A. Phosphatidylethanolamine + 1-Dephospho-KDO2-lipid A <=> Diacylglycerol + 1-PEtN-KDO2-lipid A (R12202, EC 2.7.8.43). Catalysed by lipid A ethanolaminephosphotransferase: QQ39_09880.
- Undecaprenyl phosphate alpha-L-Ara4N + 2,3,2'3'-Tetrakis(3-hydroxytetradecanoyl)-D-glucosaminyl-1,6-beta-D-glucosamine 1,4'-bisphosphate => Lipid IIA. Undecaprenyl phosphate alpha-L-Ara4N + 2,3,2'3'-Tetrakis(3-hydroxytetradecanoyl)-D-glucosaminyl-1,6-beta-D-glucosamine 1,4'-bisphosphate <=> Lipid IIA + di-trans,poly-cis-Undecaprenyl phosphate (R09773, EC 2.4.2.43). Catalysed by 4-amino-4-deoxy-L-arabinose transferase: arnT (QQ39_15915).
- Lipid IIA => Lipid IIB. Palmitoylphosphatidylcholine + Lipid IIA <=> 2-Acyl-sn-glycero-3-phosphocholine + Lipid IIB (R12206, EC 2.3.1.251). Catalysed by lipid IVA palmitoyltransferase: QQ39_12925.
- 2,3,2'3'-Tetrakis(3-hydroxytetradecanoyl)-D-glucosaminyl-1,6-beta-D-glucosamine 1,4'-bisphosphate => Lipid IVB. Palmitoylphosphatidylcholine + 2,3,2'3'-Tetrakis(3-hydroxytetradecanoyl)-D-glucosaminyl-1,6-beta-D-glucosamine 1,4'-bisphosphate <=> 2-Acyl-sn-glycero-3-phosphocholine + Lipid IVB (R12187, EC 2.3.1.251). Catalysed by lipid IVA palmitoyltransferase: QQ39_12925.
- Undecaprenyl phosphate alpha-L-Ara4N + Lipid IVB => Lipid IIB. Undecaprenyl phosphate alpha-L-Ara4N + Lipid IVB <=> Lipid IIB + di-trans,poly-cis-Undecaprenyl phosphate (R12207, EC 2.4.2.43). Catalysed by 4-amino-4-deoxy-L-arabinose transferase: arnT.
- Deacyl-lipid IVA => Deacyl-lipid IVB. Palmitoylphosphatidylcholine + Deacyl-lipid IVA <=> 2-Acyl-sn-glycero-3-phosphocholine + Deacyl-lipid IVB (R12200, EC 2.3.1.251). Catalysed by lipid IVA palmitoyltransferase: QQ39_12925.
- (9Z)-Hexadec-9-enoyl-KDO2-lipid IV(A) => Palmitoleoyl-myristoyl-KDO2-lipid A. Tetradecanoyl-[acp] + (9Z)-Hexadec-9-enoyl-KDO2-lipid IV(A) <=> Palmitoleoyl-myristoyl-KDO2-lipid A + Acyl-carrier protein (R12197, EC 2.3.1.243). Catalysed by lauroyl-Kdo2-lipid IVA myristoyltransferase: QQ39_09975.
- Undecaprenyl phosphate alpha-L-Ara4N + KDO2-lipid A => alpha-Kdo-(2->4)-alpha-Kdo-(2->6)-[4-P-L-Ara4N]-lipid A. KDO2-lipid A + Undecaprenyl phosphate alpha-L-Ara4N <=> alpha-Kdo-(2->4)-alpha-Kdo-(2->6)-[4-P-L-Ara4N]-lipid A + di-trans,poly-cis-Undecaprenyl phosphate (R09781, EC 2.4.2.43). Catalysed by 4-amino-4-deoxy-L-arabinose transferase: arnT.
- KDO2-lipid A => KDO2-lipid A 1-diphosphate. di-trans,poly-cis-Undecaprenyl diphosphate + KDO2-lipid A <=> di-trans,poly-cis-Undecaprenyl phosphate + KDO2-lipid A 1-diphosphate (R11186, EC 2.7.4.29). Catalysed by Kdo2-lipid A phosphotransferase: QQ39_11830.
- KDO2-lipid A => KDO2-lipid A 1-(2-aminoethyl diphosphate). Phosphatidylethanolamine + KDO2-lipid A <=> Diacylglycerol + KDO2-lipid A 1-(2-aminoethyl diphosphate) (R11555, EC 2.7.8.43). Catalysed by lipid A ethanolaminephosphotransferase: QQ39_09880.
- KDO2-lipid A 1-(2-aminoethyl diphosphate) => KDO2-lipid A 1,4'-bis(2-aminoethyl diphosphate). Phosphatidylethanolamine + KDO2-lipid A 1-(2-aminoethyl diphosphate) <=> Diacylglycerol + KDO2-lipid A 1,4'-bis(2-aminoethyl diphosphate) (R11557, EC 2.7.8.43). Catalysed by lipid A ethanolaminephosphotransferase: QQ39_09880.
- KDO2-lipid A => C16-KDO2-lipid A. Palmitoylphosphatidylcholine + KDO2-lipid A <=> 2-Acyl-sn-glycero-3-phosphocholine + C16-KDO2-lipid A (R12211, EC 2.3.1.251). Catalysed by lipid IVA palmitoyltransferase: QQ39_12925.
- D-Arabinose 5-phosphate => 3-Deoxy-D-manno-octulosonate 8-phosphate. 3-Deoxy-D-manno-octulosonate 8-phosphate + Orthophosphate <=> Phosphoenolpyruvate + D-Arabinose 5-phosphate + H2O (R03254, EC 2.5.1.55). Catalysed by 2-dehydro-3-deoxyphosphooctonate aldolase (KDO 8-P synthase): QQ39_10310.
- 3-Deoxy-D-manno-octulosonate 8-phosphate => 3-Deoxy-D-manno-octulosonate. 3-Deoxy-D-manno-octulosonate 8-phosphate + H2O <=> 3-Deoxy-D-manno-octulosonate + Orthophosphate (R03350, EC 3.1.3.45). Catalysed by 3-deoxy-D-manno-octulosonate 8-phosphate phosphatase (KDO 8-P phosphatase): QQ39_15400.
- 3-Deoxy-D-manno-octulosonate => CMP-3-deoxy-D-manno-octulosonate. CTP + 3-Deoxy-D-manno-octulosonate <=> Diphosphate + CMP-3-deoxy-D-manno-octulosonate (R03351, EC 2.7.7.38). Catalysed by 3-deoxy-manno-octulosonate cytidylyltransferase (CMP-KDO synthetase): QQ39_11380.
- Sedoheptulose 7-phosphate <=> D-glycero-beta-D-manno-Heptose 7-phosphate (R05645, EC 5.3.1.28). Catalysed by D-sedoheptulose 7-phosphate isomerase: gmhA (QQ39_12590).
- D-glycero-beta-D-manno-Heptose 7-phosphate => D-glycero-beta-D-manno-Heptose 1,7-bisphosphate. ATP + D-glycero-beta-D-manno-Heptose 7-phosphate <=> ADP + D-glycero-beta-D-manno-Heptose 1,7-bisphosphate (R05646, EC 2.7.1.167). Catalysed by D-beta-D-heptose 7-phosphate kinase / D-beta-D-heptose 1-phosphate adenosyltransferase: QQ39_14720.
- D-glycero-beta-D-manno-Heptose 1,7-bisphosphate => D-glycero-beta-D-manno-Heptose 1-phosphate. D-glycero-beta-D-manno-Heptose 1,7-bisphosphate + H2O <=> D-glycero-beta-D-manno-Heptose 1-phosphate + Orthophosphate (R05647, EC 3.1.3.82). Catalysed by D-glycero-D-manno-heptose 1,7-bisphosphate phosphatase: QQ39_13830.
- D-glycero-beta-D-manno-Heptose 1-phosphate => ADP-D-glycero-beta-D-manno-heptose. ATP + D-glycero-beta-D-manno-Heptose 1-phosphate <=> Diphosphate + ADP-D-glycero-beta-D-manno-heptose (R05644, EC 2.7.7.70). Catalysed by D-beta-D-heptose 7-phosphate kinase / D-beta-D-heptose 1-phosphate adenosyltransferase: QQ39_14720.
- ADP-D-glycero-beta-D-manno-heptose <=> ADP-L-glycero-beta-D-manno-heptose (R05176, EC 5.1.3.20). Catalysed by ADP-L-glycero-D-manno-heptose 6-epimerase: rfaD (QQ39_17015).
- Sedoheptulose 7-phosphate <=> D-glycero-alpha-D-manno-Heptose 7-phosphate (R09769, EC 5.3.1.28). Catalysed by D-sedoheptulose 7-phosphate isomerase: gmhA.
- D-glycero-alpha-D-manno-Heptose 1,7-bisphosphate => D-glycero-alpha-D-manno-Heptose 1-phosphate. D-glycero-alpha-D-manno-Heptose 1,7-bisphosphate + H2O <=> D-glycero-alpha-D-manno-Heptose 1-phosphate + Orthophosphate (R09771, EC 3.1.3.83). Catalysed by D-glycero-D-manno-heptose 1,7-bisphosphate phosphatase: QQ39_13830.
- Octadecanoyl-[acyl-carrier protein] + H. pylori KDO2-lipid IVA <=> Stearoyl-KDO2-lipid IVA + Acyl-carrier protein (R12193, EC 2.3.1.-). Catalysed by Kdo2-lipid IVA lauroyltransferase/acyltransferase: QQ39_09220, QQ39_14725.
- D-Arabinose 5-phosphate <=> D-Ribulose 5-phosphate (R01530, EC 5.3.1.13). Catalysed by arabinose-5-phosphate isomerase: QQ39_15140, QQ39_15395.
- 3-Deoxy-D-manno-octulosonyl-lipid IV(A) + CMP-3-deoxy-D-manno-octulosonate <=> Di[3-deoxy-D-manno-octulosonyl]-lipid IV(A) + CMP (R06285, EC 2.4.99.13). Catalysed by 3-deoxy-D-manno-octulosonic-acid transferase: QQ39_17060.

## Other genes on the map
- QQ39_17025: ADP-heptose--LPS heptosyltransferase [K02841; EC 2.4.99.23]
- QQ39_17020: ADP-heptose--LPS heptosyltransferase [K02843; EC 2.4.99.24]
- QQ39_17050: glycosyl transferase family 1 [K02844; EC 2.4.1.-]
- QQ39_17040: hypothetical protein [K02847; EC 2.4.99.26]

## Modules complete in this genome
- KDO2-lipid A biosynthesis, Raetz pathway, LpxL-LpxM type (M00060)
